Glycerophospholipid metabolism in Streptomyces mobaraensis NBRC 13819 DSM 40847
Subsystem of EMBL GEMs Streptomyces mobaraensis NBRC 13819 DSM 40847, a genome-scale metabolic model of Streptomyces mobaraensis NBRC 13819 DSM 40847. It holds 79 reactions and 19 genes.
The model file names no subsystems; reactions are grouped by the subsystem or pathway that their identifiers have in BiGG, VMH, KEGG or MetaCyc, so a group may be only a fragment of its pathway.

- 2-Acyl-sn-glycero-3-phosphoethanolamine (n-C12:0) + ATP + Dodecanoate (n-C12:0) => AMP + Phosphatidylethanolamine (didodecanoyl, n-C12:0) + Diphosphate in the cytosol. 2-acyl-glycerophospho-ethanolamine acyltransferase (n-C12:0), encoded by WP_004941789.1.
- H+ + Myristoyl-ACP (n-C14:0ACP) + Phosphate => Acyl carrier protein + Tetradecanoyl-phosphate (n-C14:0) in the cytosol. Acyl-(acyl carrier protein):phosphate acyltransferase (C14:0), no gene assigned.
- H2O + Tetradecanoyl-phosphate (n-C14:0) => 2 H+ + Phosphate + Tetradecanoate (n-C14:0) in the cytosol. Acylphosphatase (C14:0), encoded by WP_004944925.1.
- 2-Acyl-sn-glycero-3-phosphoethanolamine (n-C14:0) + ATP + Tetradecanoate (n-C14:0) => AMP + Phosphatidylethanolamine (ditetradecanoyl, n-C14:0) + Diphosphate in the cytosol. 2-acyl-glycerophospho-ethanolamine acyltransferase (n-C14:0), encoded by WP_004941789.1.
- H+ + Phosphate + Cis-tetradec-7-enoyl-[acyl-carrier protein] (n-C14:1) => Acyl carrier protein + Tetradecanoyl-phosphate (n-C14:1) in the cytosol. Acyl-(acyl carrier protein):phosphate acyltransferase (C14:1), no gene assigned.
- H2O + Tetradecanoyl-phosphate (n-C14:1) => 2 H+ + Phosphate + Tetradecenoate (n-C14:1) in the cytosol. Acylphosphatase (C14:1), encoded by WP_004944925.1.
- 2-Acyl-sn-glycero-3-phosphoethanolamine (n-C14:1) + ATP + Tetradecenoate (n-C14:1) => AMP + Phosphatidylethanolamine (ditetradec-7-enoyl, n-C14:1) + Diphosphate in the cytosol. 2-acyl-glycerophospho-ethanolamine acyltransferase (n-C14:1), encoded by WP_004941789.1.
- 2-Acyl-sn-glycero-3-phosphoethanolamine (n-C16:0) + H2O => Sn-Glycero-3-phosphoethanolamine + H+ + Hexadecanoate (n-C16:0) in the cytosol. Lysophospholipase L2 (2-acylglycerophosphoethanolamine, n-C16:0) (EC 3.1.1.5), encoded by WP_004944179.1.
- Sn-Glycero-3-phosphoethanolamine + H2O => Ethanolamine + Glycerol 3-phosphate + H+ in the cytosol. Glycerophosphodiester phosphodiesterase (Glycerophosphoethanolamine) (EC 3.1.4.46), encoded by WP_004948066.1 or WP_004949965.1 or WP_040892776.1 or WP_078587931.1.
- Glycerol 3-phosphate + Palmitoyl-ACP (n-C16:0ACP) => 1-hexadecanoyl-sn-glycerol 3-phosphate + Acyl carrier protein in the cytosol. Glycerol-3-phosphate acyltransferase (C16:0) (EC 2.3.1.15), no gene assigned.
- 1-hexadecanoyl-sn-glycerol 3-phosphate + Palmitoyl-ACP (n-C16:0ACP) => Acyl carrier protein + 1,2-dihexadecanoyl-sn-glycerol 3-phosphate in the cytosol. 1-hexadecanoyl-sn-glycerol 3-phosphate O-acyltransferase (n-C16:0) (EC 2.3.1.51), encoded by WP_004955746.1 or WP_078588137.1.
- CTP + H+ + 1,2-dihexadecanoyl-sn-glycerol 3-phosphate => CDP-1,2-dihexadecanoylglycerol + Diphosphate in the cytosol. CDP-diacylglycerol synthetase (n-C16:0) (EC 2.7.7.41), encoded by WP_004944806.1.
- CDP-1,2-dihexadecanoylglycerol + Myo-Inositol => CMP + H+ + Phosphatidyl 1D myo inositol in the cytosol. CDPPT160, encoded by WP_004942321.1.
- CDP-1,2-dihexadecanoylglycerol + Glycerol 3-phosphate => CMP + H+ + Phosphatidylglycerophosphate (dihexadecanoyl, n-C16:0) in the cytosol. Phosphatidylglycerol synthase (n-C16:0) (EC 2.7.8.5), encoded by WP_004947166.1 or WP_004955583.1.
- H2O + Phosphatidylglycerophosphate (dihexadecanoyl, n-C16:0) => Phosphatidylglycerol (dihexadecanoyl, n-C16:0) + Phosphate in the cytosol. Phosphatidylglycerol phosphate phosphatase (n-C16:0) (EC 3.1.3.27), encoded by WP_004939876.1.
- CDP-1,2-dihexadecanoylglycerol + L-Serine => CMP + H+ + Phosphatidylserine (dihexadecanoyl, n-C16:0) in the cytosol. Phosphatidylserine syntase (n-C16:0) (EC 2.7.8.8), no gene assigned.
- H+ + Phosphatidylserine (dihexadecanoyl, n-C16:0) => CO2 + Phosphatidylethanolamine (dihexadecanoyl, n-C16:0) in the cytosol. Phosphatidylserine decarboxylase (n-C16:0) (EC 4.1.1.65), no gene assigned.
- H2O + 1,2-dihexadecanoyl-sn-glycerol 3-phosphate => 1,2-Diacyl-sn-glycerol (dihexadecanoyl, n-C16:0) + Phosphate in the cytosol. Phosphatidate phosphatase (n-C16:0) (EC 3.1.3.4), encoded by WP_004939876.1 or WP_004947731.1.
- 1,2-Diacyl-sn-glycerol (dihexadecanoyl, n-C16:0) + ATP => ADP + H+ + 1,2-dihexadecanoyl-sn-glycerol 3-phosphate in the cytosol. Diacylglycerol kinase (n-C16:0) (EC 2.7.1.107), encoded by WP_004937602.1.
- Glycerol 3-phosphate + Cis-hexadec-9-enoyl-[acyl-carrier protein] (n-C16:1) => 1-hexadec-9-enoyl-sn-glycerol 3-phosphate + Acyl carrier protein in the cytosol. Glycerol-3-phosphate acyltransferase (C16:1) (EC 2.3.1.15), no gene assigned.
- 1-hexadec-9-enoyl-sn-glycerol 3-phosphate + Cis-hexadec-9-enoyl-[acyl-carrier protein] (n-C16:1) => Acyl carrier protein + 1,2-dihexadec-9-enoyl-sn-glycerol 3-phosphate in the cytosol. 1-hexadec-7-enoyl-sn-glycerol 3-phosphate O-acyltransferase (n-C16:1) (EC 2.3.1.51), encoded by WP_078588137.1.
- CTP + H+ + 1,2-dihexadec-9-enoyl-sn-glycerol 3-phosphate => CDP-1,2-dihexadec-9-enoylglycerol + Diphosphate in the cytosol. CDP-diacylglycerol synthetase (n-C16:1) (EC 2.7.7.41), no gene assigned.
- CDP-1,2-dihexadec-9-enoylglycerol + Glycerol 3-phosphate => CMP + H+ + Phosphatidylglycerophosphate (dihexadec-9-enoyl, n-C16:1) in the cytosol. Phosphatidylglycerol synthase (n-C16:1) (EC 2.7.8.5), no gene assigned.
- H2O + 1,2-dihexadec-9-enoyl-sn-glycerol 3-phosphate => 1,2-Diacyl-sn-glycerol (dihexadec-9-enoyl, n-C16:1) + Phosphate in the cytosol. Phosphatidate phosphatase (n-C16:1), encoded by WP_004939876.1.
- 1,2-Diacyl-sn-glycerol (dihexadec-9-enoyl, n-C16:1) + ATP => ADP + H+ + 1,2-dihexadec-9-enoyl-sn-glycerol 3-phosphate in the cytosol. Diacylglycerol kinase (n-C16:1), encoded by WP_004937602.1.
- Glycerol 3-phosphate + Octadecanoyl-ACP (n-C18:0ACP) => 1-octadecanoyl-sn-glycerol 3-phosphate + Acyl carrier protein in the cytosol. Glycerol-3-phosphate acyltransferase (C18:0) (EC 2.3.1.15), no gene assigned.
- 1-octadecanoyl-sn-glycerol 3-phosphate + Octadecanoyl-ACP (n-C18:0ACP) => Acyl carrier protein + 1,2-dioctadecanoyl-sn-glycerol 3-phosphate in the cytosol. 1-octadecanoyl-sn-glycerol 3-phosphate O-acyltransferase (n-C18:0) (EC 2.3.1.51), encoded by WP_078588137.1.
- CTP + H+ + 1,2-dioctadecanoyl-sn-glycerol 3-phosphate => CDP-1,2-dioctadecanoylglycerol + Diphosphate in the cytosol. CDP-diacylglycerol synthetase (n-C18:0) (EC 2.7.7.41), no gene assigned.
- CDP-1,2-dioctadecanoylglycerol + L-Serine => CMP + H+ + Phosphatidylserine (dioctadecanoyl, n-C18:0) in the cytosol. Phosphatidylserine syntase (n-C18:0) (EC 2.7.8.8), no gene assigned.
- H+ + Phosphatidylserine (dioctadecanoyl, n-C18:0) => CO2 + Phosphatidylethanolamine (dioctadecanoyl, n-C18:0) in the cytosol. Phosphatidylserine decarboxylase (n-C18:0) (EC 4.1.1.65), no gene assigned.
- H2O + 1,2-dioctadecanoyl-sn-glycerol 3-phosphate => 1,2-Diacyl-sn-glycerol (dioctadecanoyl, n-C18:0) + Phosphate in the cytosol. Phosphatidate phosphatase (n-C18:0), encoded by WP_004939876.1.
- 1,2-Diacyl-sn-glycerol (dioctadecanoyl, n-C18:0) + ATP => ADP + H+ + 1,2-dioctadecanoyl-sn-glycerol 3-phosphate in the cytosol. Diacylglycerol kinase (n-C18:0), encoded by WP_004937602.1.
- Glycerol 3-phosphate + Cis-octadec-11-enoyl-[acyl-carrier protein] (n-C18:1) => 1-octadec-11-enoyl-sn-glycerol 3-phosphate + Acyl carrier protein in the cytosol. Glycerol-3-phosphate acyltransferase (C18:1) (EC 2.3.1.15), no gene assigned.
- 1-octadec-11-enoyl-sn-glycerol 3-phosphate + Cis-octadec-11-enoyl-[acyl-carrier protein] (n-C18:1) => Acyl carrier protein + 1,2-dioctadec-11-enoyl-sn-glycerol 3-phosphate in the cytosol. 1-octadec-7-enoyl-sn-glycerol 3-phosphate O-acyltransferase (n-C18:1) (EC 2.3.1.51), encoded by WP_078588137.1.
- CTP + H+ + 1,2-dioctadec-11-enoyl-sn-glycerol 3-phosphate => CDP-1,2-dioctadec-11-enoylglycerol + Diphosphate in the cytosol. CDP-diacylglycerol synthetase (n-C18:1) (EC 2.7.7.41), no gene assigned.
- CDP-1,2-dioctadec-11-enoylglycerol + Glycerol 3-phosphate => CMP + H+ + Phosphatidylglycerophosphate (dioctadec-11-enoyl, n-C18:1) in the cytosol. Phosphatidylglycerol synthase (n-C18:1) (EC 2.7.8.5), no gene assigned.
- H2O + Phosphatidylglycerophosphate (dioctadec-11-enoyl, n-C18:1) => Phosphatidylglycerol (dioctadec-11-enoyl, n-C18:1) + Phosphate in the cytosol. Phosphatidylglycerol phosphate phosphatase (n-C18:1) (EC 3.1.3.27), encoded by WP_004939876.1.
- H2O + 1,2-dioctadec-11-enoyl-sn-glycerol 3-phosphate => 1,2-Diacyl-sn-glycerol (dioctadec-11-enoyl, n-C18:1) + Phosphate in the cytosol. Phosphatidate phosphatase (n-C18:1), encoded by WP_004939876.1.
- 1,2-Diacyl-sn-glycerol (dioctadec-11-enoyl, n-C18:1) + ATP => ADP + H+ + 1,2-dioctadec-11-enoyl-sn-glycerol 3-phosphate in the cytosol. Diacylglycerol kinase (n-C18:1), encoded by WP_004937602.1.
- Glycerol 3-phosphate + Nicotinamide adenine dinucleotide <=> Dihydroxyacetone phosphate + H+ + Nicotinamide adenine dinucleotide - reduced in the cytosol. Glycerol-3-phosphate dehydrogenase (NAD) (EC 1.1.1.94), encoded by WP_004942818.1 or WP_004952815.1 or WP_004954671.1.
- 2-Acyl-sn-glycero-3-phosphoethanolamine (n-C16:0) + ATP + Hexadecanoate (n-C16:0) => AMP + Phosphatidylethanolamine (dihexadecanoyl, n-C16:0) + Diphosphate in the cytosol. 2-acyl-glycerophospho-ethanolamine acyltransferase (n-C16:0) (EC 2.3.1.40), encoded by WP_004941789.1.
- 2-Acyl-sn-glycero-3-phosphoglycerol (n-C16:0) + ATP + Hexadecanoate (n-C16:0) => AMP + Phosphatidylglycerol (dihexadecanoyl, n-C16:0) + Diphosphate in the cytosol. 2-acyl-glycerophospho-glycerol acyltransferase (n-C16:0), encoded by WP_004941789.1.
- 2-Acyl-sn-glycero-3-phosphoethanolamine (n-C18:0) + H2O => Sn-Glycero-3-phosphoethanolamine + H+ + Octadecanoate (n-C18:0) in the cytosol. Lysophospholipase L2 (2-acylglycerophosphoethanolamine, n-C18:0) (EC 3.1.1.5), encoded by WP_004944179.1.
- 2-Acyl-sn-glycero-3-phosphoethanolamine (n-C18:0) + ATP + Octadecanoate (n-C18:0) => AMP + Phosphatidylethanolamine (dioctadecanoyl, n-C18:0) + Diphosphate in the cytosol. 2-acyl-glycerophospho-ethanolamine acyltransferase (n-C18:0) (EC 2.3.1.40), encoded by WP_004941789.1.
- 2-Acyl-sn-glycero-3-phosphoglycerol (n-C16:1) + H2O => Glycerophosphoglycerol + H+ + Hexadecenoate (n-C16:1) in the cytosol. Lysophospholipase L2 (2-acylglycerophosphoglycerol, n-C16:1), no gene assigned.
- Glycerophosphoglycerol + H2O => Glycerol + Glycerol 3-phosphate + H+ in the cytosol. Glycerophosphodiester phosphodiesterase (Glycerophosphoglycerol) (EC 3.1.4.46), encoded by WP_004948066.1.
- 2-Acyl-sn-glycero-3-phosphoethanolamine (n-C16:1) + ATP + Hexadecenoate (n-C16:1) => AMP + Phosphatidylethanolamine (dihexadec-9enoyl, n-C16:1) + Diphosphate in the cytosol. 2-acyl-glycerophospho-ethanolamine acyltransferase (n-C16:1), encoded by WP_004941789.1.
- 2-Acyl-sn-glycero-3-phosphoglycerol (n-C16:1) + ATP + Hexadecenoate (n-C16:1) => AMP + Phosphatidylglycerol (dihexadec-9-enoyl, n-C16:1) + Diphosphate in the cytosol. 2-acyl-glycerophospho-glycerol acyltransferase (n-C16:1), encoded by WP_004941789.1.
- 2-Acyl-sn-glycero-3-phosphoglycerol (n-C18:1) + H2O => Glycerophosphoglycerol + H+ + Octadecenoate (n-C18:1) in the cytosol. Lysophospholipase L2 (2-acylglycerophosphoglycerol, n-C18:1), no gene assigned.
- 2-Acyl-sn-glycero-3-phosphoethanolamine (n-C18:1) + ATP + Octadecenoate (n-C18:1) => AMP + Phosphatidylethanolamine (dioctadec-11-enoyl, n-C18:1) + Diphosphate in the cytosol. 2-acyl-glycerophospho-ethanolamine acyltransferase (n-C18:1), encoded by WP_004941789.1.
- 2-Acyl-sn-glycero-3-phosphoglycerol (n-C18:1) + ATP + Octadecenoate (n-C18:1) => AMP + Phosphatidylglycerol (dioctadec-11-enoyl, n-C18:1) + Diphosphate in the cytosol. 2-acyl-glycerophospho-glycerol acyltransferase (n-C18:1), encoded by WP_004941789.1.
- H2O + 1,2-didodecanoyl-sn-glycerol 3-phosphate => 1,2-Diacyl-sn-glycerol (didodecanoyl, n-C12:0) + Phosphate in the periplasm. Phosphatidate phosphatase (periplasmic, n-C12:0), encoded by WP_004939876.1.
- H2O + 1,2-ditetradecanoyl-sn-glycerol 3-phosphate => 1,2-Diacyl-sn-glycerol (ditetradecanoyl, n-C14:0) + Phosphate in the periplasm. Phosphatidate phosphatase (periplasmic, n-C14:0), encoded by WP_004939876.1.
- H2O + 1,2-ditetradec-7-enoyl-sn-glycerol 3-phosphate => 1,2-Diacyl-sn-glycerol (ditetradec-7-enoyl, n-C14:1) + Phosphate in the periplasm. Phosphatidate phosphatase (periplasmic, n-C14:1), encoded by WP_004939876.1.
- H2O + 1,2-dihexadec-9-enoyl-sn-glycerol 3-phosphate => 1,2-Diacyl-sn-glycerol (dihexadec-9-enoyl, n-C16:1) + Phosphate in the periplasm. Phosphatidate phosphatase (periplasmic, n-C16:1), encoded by WP_004939876.1.
- H2O + 1,2-dioctadecanoyl-sn-glycerol 3-phosphate => 1,2-Diacyl-sn-glycerol (dioctadecanoyl, n-C18:0) + Phosphate in the periplasm. Phosphatidate phosphatase (periplasmic, n-C18:0), encoded by WP_004939876.1.
- H2O + 1,2-dioctadec-11-enoyl-sn-glycerol 3-phosphate => 1,2-Diacyl-sn-glycerol (dioctadec-11-enoyl, n-C18:1) + Phosphate in the periplasm. Phosphatidate phosphatase (periplasmic, n-C18:1), encoded by WP_004939876.1.
- H2O + Phosphatidylglycerophosphate (dihexadecanoyl, n-C16:0) => Phosphatidylglycerol (dihexadecanoyl, n-C16:0) + Phosphate in the periplasm. Phosphatidylglycerol phosphate phosphatase (periplasm, n-C16:0) (EC 3.1.3.27), encoded by WP_004939876.1.
- 2 Phosphatidylglycerol (dihexadecanoyl, n-C16:0) <=> Cardiolipin (tetrahexadecanoyl, n-C16:0) + Glycerol in the periplasm. Cardiolipin synthase (periplasmic, n-C16:0), no gene assigned.
- Cardiolipin (tetrahexadecanoyl, n-C16:0) + H2O => H+ + 1,2-dihexadecanoyl-sn-glycerol 3-phosphate + Phosphatidylglycerol (dihexadecanoyl, n-C16:0) in the periplasm. Cardiolipin hydrolase (periplasm, n-C16:0), no gene assigned.
- H2O + 1,2-dihexadecanoyl-sn-glycerol 3-phosphate => 1,2-Diacyl-sn-glycerol (dihexadecanoyl, n-C16:0) + Phosphate in the periplasm. Phosphatidate phosphatase (periplasmic, n-C16:0) (EC 3.1.3.4), encoded by WP_004939876.1.
- H2O + Phosphatidylglycerol (dihexadecanoyl, n-C16:0) => 2-Acyl-sn-glycero-3-phosphoglycerol (n-C16:0) + H+ + Hexadecanoate (n-C16:0) in the periplasm. Phospholipase A1 (phosphatidylglycerol, n-C16:0) (periplasm), no gene assigned.
- H2O + Phosphatidylglycerophosphate (dihexadec-9-enoyl, n-C16:1) => Phosphatidylglycerol (dihexadec-9-enoyl, n-C16:1) + Phosphate in the periplasm. Phosphatidylglycerol phosphate phosphatase (periplasm, n-C16:1) (EC 3.1.3.27), encoded by WP_004939876.1.
- H2O + Phosphatidylglycerol (dihexadec-9-enoyl, n-C16:1) => 2-Acyl-sn-glycero-3-phosphoglycerol (n-C16:1) + H+ + Hexadecenoate (n-C16:1) in the periplasm. Phospholipase A1 (phosphatidylglycerol, n-C16:1) (periplasm), no gene assigned.
- H2O + Phosphatidylethanolamine (didodecanoyl, n-C12:0) => 2-Acyl-sn-glycero-3-phosphoethanolamine (n-C12:0) + Dodecanoate (n-C12:0) + H+ in the periplasm. Phospholipase A1 (phosphatidylethanolamine, n-C12:0) (periplasm), no gene assigned.
- H2O + Phosphatidylethanolamine (ditetradecanoyl, n-C14:0) => 2-Acyl-sn-glycero-3-phosphoethanolamine (n-C14:0) + H+ + Tetradecanoate (n-C14:0) in the periplasm. Phospholipase A1 (phosphatidylethanolamine, n-C14:0) (periplasm), no gene assigned.
- H2O + Phosphatidylethanolamine (ditetradec-7-enoyl, n-C14:1) => 2-Acyl-sn-glycero-3-phosphoethanolamine (n-C14:1) + H+ + Tetradecenoate (n-C14:1) in the periplasm. Phospholipase A1 (phosphatidylethanolamine, n-C14:1) (periplasm), no gene assigned.
- H2O + Phosphatidylethanolamine (dihexadecanoyl, n-C16:0) => 2-Acyl-sn-glycero-3-phosphoethanolamine (n-C16:0) + H+ + Hexadecanoate (n-C16:0) in the periplasm. Phospholipase A1 (phosphatidylethanolamine, n-C16:0) (periplasm) (EC 3.1.1.32), no gene assigned.
- H2O + Phosphatidylethanolamine (dihexadec-9enoyl, n-C16:1) => 2-Acyl-sn-glycero-3-phosphoethanolamine (n-C16:1) + H+ + Hexadecenoate (n-C16:1) in the periplasm. Phospholipase A1 (phosphatidylethanolamine, n-C16:1) (periplasm), no gene assigned.
- H2O + Phosphatidylethanolamine (dioctadecanoyl, n-C18:0) => 2-Acyl-sn-glycero-3-phosphoethanolamine (n-C18:0) + H+ + Octadecanoate (n-C18:0) in the periplasm. Phospholipase A1 (phosphatidylethanolamine, n-C18:0) (periplasm) (EC 3.1.1.32), no gene assigned.
- H2O + Phosphatidylethanolamine (dioctadec-11-enoyl, n-C18:1) => 2-Acyl-sn-glycero-3-phosphoethanolamine (n-C18:1) + H+ + Octadecenoate (n-C18:1) in the periplasm. Phospholipase A1 (phosphatidylethanolamine, n-C18:1) (periplasm), no gene assigned.
- H2O + Phosphatidylglycerol (dioctadec-11-enoyl, n-C18:1) => 2-Acyl-sn-glycero-3-phosphoglycerol (n-C18:1) + H+ + Octadecenoate (n-C18:1) in the periplasm. Phospholipase A1 (phosphatidylglycerol, n-C18:1) (periplasm), no gene assigned.
- 5 H+ + 3 Nicotinamide adenine dinucleotide - reduced + Sulfite => 3 H2O + Hydrogen sulfide + 3 Nicotinamide adenine dinucleotide in the cytosol. Sulfite reductase, no gene assigned.
- 1,2-Diacyl-sn-glycerol (didodecanoyl, n-C12:0) + ATP => ADP + H+ + 1,2-didodecanoyl-sn-glycerol 3-phosphate in the cytosol. Diacylglycerol kinase (n-C12:0), encoded by WP_004937602.1.
- H2O + 1,2-didodecanoyl-sn-glycerol 3-phosphate => 1,2-Diacyl-sn-glycerol (didodecanoyl, n-C12:0) + Phosphate in the cytosol. Phosphatidate phosphatase (n-C12:0), encoded by WP_004939876.1.
- 1,2-Diacyl-sn-glycerol (ditetradecanoyl, n-C14:0) + ATP => ADP + H+ + 1,2-ditetradecanoyl-sn-glycerol 3-phosphate in the cytosol. Diacylglycerol kinase (n-C14:0), encoded by WP_004937602.1.
- H2O + 1,2-ditetradecanoyl-sn-glycerol 3-phosphate => 1,2-Diacyl-sn-glycerol (ditetradecanoyl, n-C14:0) + Phosphate in the cytosol. Phosphatidate phosphatase (n-C14:0), encoded by WP_004939876.1.
- 1,2-Diacyl-sn-glycerol (ditetradec-7-enoyl, n-C14:1) + ATP => ADP + H+ + 1,2-ditetradec-7-enoyl-sn-glycerol 3-phosphate in the cytosol. Diacylglycerol kinase (n-C14:1), encoded by WP_004937602.1.
- H2O + 1,2-ditetradec-7-enoyl-sn-glycerol 3-phosphate => 1,2-Diacyl-sn-glycerol (ditetradec-7-enoyl, n-C14:1) + Phosphate in the cytosol. Phosphatidate phosphatase (n-C14:1), encoded by WP_004939876.1.

Genes: WP_004941789.1, WP_004955746.1, WP_078588137.1, WP_004944925.1, WP_004942321.1, WP_004937602.1, WP_004944806.1, WP_004942818.1, WP_004952815.1, WP_004954671.1, WP_004948066.1, WP_004949965.1, WP_040892776.1, WP_078587931.1, WP_004944179.1, WP_004939876.1, WP_004947731.1, WP_004947166.1, WP_004955583.1